# Psmg3
Organism: Mus musculus (translated from human by orthology)
Evidence: text mining, prediction, high-throughput screens or automatic expansion of pathway diagrams; not curated as such by hand
Identifier: Q9CZH3
Protein name: Proteasome assembly chaperone 3

Text-mined or predicted regulation:
Transcription factors without a cited paper, each regulates transcription of Psmg3: Ctcf, Egr1, Ets1, Foxa1, Stat1, Tfap2c, Znf263 [PAZAR, DoRothEA confidence D]; E2f4 [ARACNe-GTEx, JASPAR, PAZAR, DoRothEA confidence B]; Gabpa [ENCODE-proximal]; Zbtb11 [ReMap, DoRothEA confidence D]